RNA biosynthesis > RNA polymerase II-dependent transcription > transcription initiation > TFIIa basal transcription factor heterodimer > large subunit
Lupinus albus, MapMan bin assignment (PLAZA 5.0)

Identifier: 15.3.3.1.1
Parent bin: RNA biosynthesis > RNA polymerase II-dependent transcription > transcription initiation > TFIIa basal transcription factor heterodimer

Genes assigned to this bin (4):
- Lalb_Chr01g0003481
- Lalb_Chr03g0026451
- Lalb_Chr19g0137971
- Lalb_Chr24g0397181
